Pathway: Novobiocin biosynthesis - Raoultibacter timonensis
KEGG pathway rts00401
Organism: Raoultibacter timonensis (Prokaryotes > Bacteria > Actinomycetota > Raoultibacter)
Derived from the reference map by orthology, which does not show that the pathway is active here.
Class: Metabolism > Biosynthesis of other secondary metabolites

Reactions:
* L-Tyrosine <=> 3-(4-Hydroxyphenyl)pyruvate. L-Tyrosine + 2-Oxoglutarate <=> 3-(4-Hydroxyphenyl)pyruvate + L-Glutamate (R00734, EC 2.6.1.1, 2.6.1.9). Catalysed by histidinol-phosphate aminotransferase: hisC (CE91St31_11940); aspartate aminotransferase: CE91St31_29980.
* Prephenate => 3-(4-Hydroxyphenyl)pyruvate. Prephenate + NAD+ <=> 3-(4-Hydroxyphenyl)pyruvate + CO2 + NADH + H+ (R01728, EC 1.3.1.12). Catalysed by prephenate dehydrogenase: tyrA (CE91St31_15300).
